Caprolactam degradation - Legionella pneumophila Corby
KEGG pathway lpc00930
Organism: Legionella pneumophila Corby (Prokaryotes > Bacteria > other Gammaproteobacteria > Legionella)
Genes are placed on KEGG's reference pathway by orthology. The organism may not use every step.
Class: Metabolism > Xenobiotics biodegradation and metabolism

[Reactions]
  5-Carboxy-2-pentenoyl-CoA => (3S)-3-Hydroxyadipyl-CoA. 5-Carboxy-2-pentenoyl-CoA + H2O <=> (3S)-3-Hydroxyadipyl-CoA (R06942, EC 4.2.1.17). Catalysed by 3-hydroxyacyl-CoA dehydrogenase / enoyl-CoA hydratase / 3-hydroxybutyryl-CoA epimerase: yfcX (LPC_1023).
  (3S)-3-Hydroxyadipyl-CoA => 3-Oxoadipyl-CoA. (3S)-3-Hydroxyadipyl-CoA + NAD+ <=> 3-Oxoadipyl-CoA + NADH + H+ (R06941, EC 1.1.1.35). Catalysed by 3-hydroxyacyl-CoA dehydrogenase / enoyl-CoA hydratase / 3-hydroxybutyryl-CoA epimerase: yfcX.
  Cyclohexane => Cyclohexanol. Cyclohexane + Oxygen + NADH + H+ <=> Cyclohexanol + NAD+ + H2O (R06945, EC 1.14.15.3). Catalysed by alkane 1-monooxygenase: LPC_3312.
